# water transport pathway

Organism: Pan paniscus
Source: Rat Genome Database Pathway Ontology annotations
Evidence codes: ISO sequence orthology

The pathways by which water flows into and out of the cell and into and out of sub-cellular compartments for multi-cellular organisms, mediated by members of the aquaporin family of water channels (WCP). The 13 members identified in mammals are grouped into three subfamilies: aquaporins, selective for water; aquaglyceroporins, permeable to both water and small molecules; superaquaporins, the sub-cellular aquaporins. WCPs belong to the superfamily of major intrinsic proteins (MIPs).

Genes annotated directly (9):
- AQP5 (aquaporin 5): ISO PMID:19096774
- AQP2 (aquaporin 2): ISO PMID:19096774
- AQP1 (aquaporin 1 (Colton blood group)): ISO PMID:19096774
- AQP10 (aquaporin 10): ISO PMID:19096774
- AQP3 (aquaporin 3 (Gill blood group)): ISO PMID:19096774
- AQP7 (aquaporin 7): ISO PMID:19096774
- AQP6 (aquaporin 6): ISO PMID:19096774
- AQP9 (aquaporin 9): ISO PMID:19096774
- AQP4 (aquaporin 4): ISO PMID:19096774

Identifier: PW:0000419
Parent terms: is a transport pathway
